Organism: Saccharophagus degradans 2-40. Proteins placed by automatic annotation (unreviewed entries).

Sub-pathway: D-glyceraldehyde 3-phosphate and beta-D-fructose 6-phosphate from D-ribose 5-phosphate and D-xylulose 5-phosphate (non-oxidative stage)
Step 2 of 3: transaldolase (EC 2.2.1.2). Genes: tal (Sde_1485, Q21KN2), tal (Sde_0775, Q21MP2)
  D-sedoheptulose 7-phosphate + D-glyceraldehyde 3-phosphate = D-erythrose 4-phosphate + beta-D-fructose 6-phosphate [RHEA:17053]

Sub-pathway: D-ribulose 5-phosphate from D-glucose 6-phosphate (oxidative stage)
Step 1 of 3: glucose-6-phosphate dehydrogenase (NADP(+)) (EC 1.1.1.49); glucose-6-phosphate dehydrogenase [NAD(P)(+)] (EC 1.1.1.363). Genes: zwf (Sde_1380, Q21KY7)
  D-glucose 6-phosphate + NADP(+) = 6-phospho-D-glucono-1,5-lactone + NADPH + H(+) [RHEA:15841]
Step 3 of 3: phosphogluconate dehydrogenase (NADP(+)-dependent, decarboxylating) (EC 1.1.1.44). Genes: Sde_0635 (Q21N32)
  6-phospho-D-gluconate + NADP(+) = D-ribulose 5-phosphate + CO2 + NADPH [RHEA:10116]

Pathway: pentose phosphate pathway (carbohydrate degradation) in Saccharophagus degradans 2-40.
